L-cysteine biosynthesis in Glaciimonas soli

Class: Amino-acid biosynthesis. Proteins placed by automatic annotation (unreviewed entries).

Sub-pathway: L-cysteine from L-serine
Step 2 of 2: cysteine synthase (EC 2.5.1.47). Genes: cysM (GEV47_17810, A0A843Z105)
  O-acetyl-L-serine + hydrogen sulfide = L-cysteine + acetate [RHEA:14829]
